Organism: Chlamydomonas reinhardtii
Source: MapMan bin assignment (PLAZA 5.0)

Genes assigned to this bin (1):
- CHLRE_17g721500v5 (uncharacterized protein)

MapMan bin: Carbohydrate metabolism > starch metabolism > biosynthesis > starch synthase activities > granule-bound starch (amylose) synthase
Identifier: 3.2.2.4.6
Parent bin: Carbohydrate metabolism > starch metabolism > biosynthesis > starch synthase activities
